Organism: Homo sapiens
Evidence: text mining, prediction, high-throughput screens or automatic expansion of pathway diagrams; not curated as such by hand

Text-mined or predicted regulation:
CSNK1D (Casein kinase I isoform delta) acts on [this gene product] [NetworKIN; PMID 17570479]
RHOA (Transforming protein RhoA) acts on [this gene product] [REACH; PMID 18239683]
Transcription factors without a cited paper, each regulates transcription of [this gene product]: CEBPA, CTCF, EGR1, ETS1, FOS, HNF4A, TFAP2C, ZNF263 [PAZAR, DoRothEA confidence D]; ZEB1 [ENCODE-proximal]
Phosphorylation at Ser1131 by RHOA [REACH; PMID 18239683]
Phosphorylation at Ser1137 by RHOA [REACH; PMID 18239683]
Phosphorylation at Thr1141 by RHOA [REACH; PMID 18239683]

Target: FHOD1
Identifier: Q9Y613
Protein name: FH1/FH2 domain-containing protein 1